HARS1
Organism: Homo sapiens

Predicted complexes listed under this subunit:
HARS1, BCAT1 [hu.MAP]
HARS1, BCAT1, HELLS [hu.MAP]
HARS1, HARS2, DGAT2 [hu.MAP3]
HARS1, NR2C2AP, SGCZ [hu.MAP3]